Organism: Oryza sativa Kitaake
Source: MapMan bin assignment (PLAZA 5.0)

Genes assigned to this bin (2):
- OsKitaake03g195700
- OsKitaake07g239900

MapMan bin: RNA processing > organelle machinery > plastidial mRNA stabilisation > ribonucleoprotein (CP29)
Identifier: 16.11.2.1
Parent bin: RNA processing > organelle machinery > plastidial mRNA stabilisation
